CTP biosynthesis via de novo pathway in Stappia indica

Class: Pyrimidine metabolism. Proteins placed by automatic annotation (unreviewed entries).

Sub-pathway: UDP from UMP (UMPK route)
Step 1 of 1: UMP kinase (EC 2.7.4.22). Genes: pyrH (SAMN05421512_10464, A0A285S7U3)
  UMP + ATP = UDP + ADP [RHEA:24400]

Sub-pathway: CTP from UDP
Step 2 of 2: CTP synthase (glutamine hydrolyzing) (EC 6.3.4.2). Genes: pyrG (SAMN05421512_10487, A0A285S7S7)
  UTP + L-glutamine + ATP + H2O = CTP + L-glutamate + ADP + phosphate + 2 H(+) [RHEA:26426]
  UTP + NH4(+) + ATP = CTP + ADP + phosphate + 2 H(+) [RHEA:16597]
  L-glutamine + H2O = L-glutamate + NH4(+) [RHEA:15889]
